Protein homeostasis > ubiquitin-proteasome system > ubiquitin-fold protein conjugation > ubiquitin conjugation (ubiquitylation) > polyubiquitination
Vaccinium macrocarpon, MapMan bin assignment (PLAZA 5.0)

Identifier: 19.2.2.1.5
Parent bin: Protein homeostasis > ubiquitin-proteasome system > ubiquitin-fold protein conjugation > ubiquitin conjugation (ubiquitylation)
Child terms with annotated genes: Protein homeostasis > ubiquitin-proteasome system > ubiquitin-fold protein conjugation > ubiquitin conjugation (ubiquitylation) > polyubiquitination > Ubc13-Uev1 conjugating E2 complex (3); Protein homeostasis > ubiquitin-proteasome system > ubiquitin-fold protein conjugation > ubiquitin conjugation (ubiquitylation) > polyubiquitination > ligating E3 protein (RGLG) (8)

Protein homeostasis > ubiquitin-proteasome system > ubiquitin-fold protein conjugation > ubiquitin conjugation (ubiquitylation) > polyubiquitination > Ubc13-Uev1 conjugating E2 complex (3):
vmacro07458, vmacro08845, vmacro22454

Protein homeostasis > ubiquitin-proteasome system > ubiquitin-fold protein conjugation > ubiquitin conjugation (ubiquitylation) > polyubiquitination > ligating E3 protein (RGLG) (8):
vmacro19275, vmacro12783, vmacro22876, vmacro12784, vmacro22495, vmacro01114, vmacro22496, vmacro05884
